Complex: Predicted complex C21orf91-CCDC184-FEZ2-HEATR5A and others
Organism: Homo sapiens
Complex Portal accession: CPX-18143

Components:
1. SCHIP1 (Schwannomin-interacting protein 1, UniProt P0DPB3)
2. CCDC184 (Coiled-coil domain-containing protein 184, UniProt Q52MB2)
3. HEATR5A (HEAT repeat-containing protein 5A, UniProt Q86XA9)
4. C21orf91 (Protein EURL homolog, UniProt Q9NYK6)
5. FEZ2 (Fasciculation and elongation protein zeta-2, UniProt Q9UHY8)
6. SCOC (Short coiled-coil protein, UniProt Q9UIL1)
7. TBC1D30 (TBC1 domain family member 30, UniProt Q9Y2I9)

hu.MAP: huMAP3_07199.1
Evidence: machine learning method evidence used in automatic assertion (ECO:0008004)